EMBL GEMs Mycobacterium alsense DSM 45230: Membrane bioenergetics
Organism: Mycobacterium alsense DSM 45230
3 reactions and 2 genes.
The model file names no subsystems; reactions are grouped by the subsystem or pathway that their identifiers have in BiGG, VMH, KEGG or MetaCyc, so a group may be only a fragment of its pathway.

- FMN + H+ + NADPH => NADP+ + Flavin mononucleotide reduced in the cytosol. FMN reductase  NADPH dependent, no gene assigned.
- 4 H+ [cytosol] + 0.5 O2 [cytosol] + Menaquinol 7 [cytosol] => H2O [cytosol] + 4 H+ [extracellular space] + Menaquinone 7 [cytosol]. Menauinol oxidase  72 protons, no gene assigned.
- H+ + NADH + Menaquinone 7 => NAD+ + Menaquinol 7 in the cytosol. NADH dehydrogenase  Menaquinone 7  no proton, encoded by WP_083137610.1 or WP_083138831.1.

Genes: WP_083137610.1, WP_083138831.1